Arginine and proline metabolism - Streptococcus porcinus
KEGG pathway spoc00330
Organism: Streptococcus porcinus (Prokaryotes > Bacteria > Bacilli > Streptococcus)
Projected from a reference pathway through KEGG orthologs, so not all of it need apply to this organism.
Class: Metabolism > Amino acid metabolism

## Proline biosynthesis, glutamate => proline (module M00015, complete in this genome)
1) L-Glutamate => L-Glutamyl 5-phosphate. ATP + L-Glutamate <=> ADP + L-Glutamyl 5-phosphate (R00239, EC 2.7.2.11). Catalysed by glutamate 5-kinase: proB (NCTC10925_01547).
2) L-Glutamyl 5-phosphate => L-Glutamate 5-semialdehyde. L-Glutamate 5-semialdehyde + Orthophosphate + NADP+ <=> L-Glutamyl 5-phosphate + NADPH + H+ (R03313, EC 1.2.1.41). Catalysed by glutamate-5-semialdehyde dehydrogenase: proA (NCTC10925_01546).
3) L-Glutamate 5-semialdehyde <=> (S)-1-Pyrroline-5-carboxylate. L-Glutamate 5-semialdehyde <=> (S)-1-Pyrroline-5-carboxylate + H2O (R03314). Non-enzymatic.
4) (S)-1-Pyrroline-5-carboxylate <=> L-Proline. L-Proline + NADP+ <=> (S)-1-Pyrroline-5-carboxylate + NADPH + H+ (R01251, EC 1.5.1.2). Catalysed by pyrroline-5-carboxylate reductase: proC (NCTC10925_00154).

## Further reactions
(S)-1-Pyrroline-5-carboxylate <=> L-Proline. L-Proline + NAD+ <=> (S)-1-Pyrroline-5-carboxylate + NADH + H+ (R01248, EC 1.5.1.2). Catalysed by pyrroline-5-carboxylate reductase: proC.
4-Guanidinobutanamide => 4-Guanidinobutanoate. 4-Guanidinobutanamide + H2O <=> 4-Guanidinobutanoate + Ammonia (R03180, EC 3.5.1.4). Catalysed by amidase: nylA_1 (NCTC10925_00296), nylA_2 (NCTC10925_00839), gatA_2 (NCTC10925_01709).
L-1-Pyrroline-3-hydroxy-5-carboxylate => Hydroxyproline. Hydroxyproline + NAD+ <=> L-1-Pyrroline-3-hydroxy-5-carboxylate + NADH + H+ (R03291, EC 1.5.1.2). Catalysed by pyrroline-5-carboxylate reductase: proC.
L-1-Pyrroline-3-hydroxy-5-carboxylate => Hydroxyproline. Hydroxyproline + NADP+ <=> L-1-Pyrroline-3-hydroxy-5-carboxylate + NADPH + H+ (R03293, EC 1.5.1.2). Catalysed by pyrroline-5-carboxylate reductase: proC.

## Modules complete in this genome
Proline biosynthesis, glutamate => proline (M00015)
